S-adenosyl-L-methionine biosynthesis in [Clostridium] polysaccharolyticum

Class: Amino-acid biosynthesis. Proteins placed by automatic annotation (unreviewed entries).

Sub-pathway: S-adenosyl-L-methionine from L-methionine
Step 1 of 1: methionine adenosyltransferase (EC 2.5.1.6). Genes: metK (SAMN04487772_10380, A0A1H9ZB43), metK (SAMN04487772_10920, A0A1I0C4W9), metK (SAMN04487772_12431, A0A1I0ETW5)
  L-methionine + ATP + H2O = S-adenosyl-L-methionine + phosphate + diphosphate [RHEA:21080]
